Peptidoglycan recycling in Micromonospora pattaloongensis

Class: Cell wall biogenesis. Proteins placed by automatic annotation (unreviewed entries).

Member: anhydro-N-acetylmuramic acid kinase (EC 2.7.1.170). Genes: anmK (SAMN05444365_102361, A0A1H3K670)
  1,6-anhydro-N-acetyl-beta-muramate + ATP + H2O = N-acetyl-D-muramate 6-phosphate + ADP + H(+) [RHEA:24952]
